L-rhamnose degradation in Paenibacillus faecis

Class: Carbohydrate degradation. Proteins placed by automatic annotation (unreviewed entries).

Sub-pathway: glycerone phosphate from L-rhamnose
Step 1 of 3: L-rhamnose isomerase (EC 5.3.1.14). Genes: rhaA (FRY98_02320, A0A5D0CXU9)
  L-rhamnopyranose = L-rhamnulose [RHEA:23160]
Step 3 of 3: rhamnulose-1-phosphate aldolase (EC 4.1.2.19). Genes: rhaD (FRY98_02315, A0A5D0CX32)
  L-rhamnulose 1-phosphate = (S)-lactaldehyde + dihydroxyacetone phosphate [RHEA:19689]
